# Caprolactam degradation - Pseudorhodobacter turbinis
KEGG pathway pseb00930
Organism: Pseudorhodobacter turbinis (Prokaryotes > Bacteria > Alphaproteobacteria > Pseudorhodobacter)
The steps and any description are KEGG's general ones. This genome's genes are matched to them by orthology.
Class: Metabolism > Xenobiotics biodegradation and metabolism

[Reactions]
- epsilon-Caprolactone => 6-Hydroxyhexanoic acid. epsilon-Caprolactone + H2O <=> 6-Hydroxyhexanoic acid (R03751, EC 3.1.1.83). Catalysed by epsilon-lactone hydrolase: EOK75_12120.
- Adipyl-CoA => 5-Carboxy-2-pentenoyl-CoA. Adipyl-CoA + FAD <=> 5-Carboxy-2-pentenoyl-CoA + FADH2 (R06943, EC 1.3.99.-). Catalysed by acyl-CoA dehydrogenase: EOK75_18800.
- 5-Carboxy-2-pentenoyl-CoA => (3S)-3-Hydroxyadipyl-CoA. 5-Carboxy-2-pentenoyl-CoA + H2O <=> (3S)-3-Hydroxyadipyl-CoA (R06942, EC 4.2.1.17). Catalysed by 3-hydroxyacyl-CoA dehydrogenase / enoyl-CoA hydratase / 3-hydroxybutyryl-CoA epimerase: EOK75_15510.
- (3S)-3-Hydroxyadipyl-CoA => 3-Oxoadipyl-CoA. (3S)-3-Hydroxyadipyl-CoA + NAD+ <=> 3-Oxoadipyl-CoA + NADH + H+ (R06941, EC 1.1.1.35). Catalysed by 3-hydroxyacyl-CoA dehydrogenase / enoyl-CoA hydratase / 3-hydroxybutyryl-CoA epimerase: EOK75_15510.
- Cyclohexane => Cyclohexanol. Cyclohexane + Oxygen + NADH + H+ <=> Cyclohexanol + NAD+ + H2O (R06945, EC 1.14.15.3). Catalysed by alkane 1-monooxygenase: EOK75_18115, EOK75_07930.
